EMBL GEMs Dyella jiangningensis SBZ 3 12: Valine, leucine and isoleucine degradation
Organism: Dyella jiangningensis SBZ 3 12
4 reactions and 2 genes.
The model file names no subsystems; reactions are grouped by the subsystem or pathway that their identifiers have in BiGG, VMH, KEGG or MetaCyc, so a group may be only a fragment of its pathway.

1. 3-hydroxyacyl-CoA dehydratase (3-hydroxyisobutyryl-CoA) (mitochondria) (ECOAH12), EC 4.2.1.17
   H2O + 2-Methylprop-2-enoyl-CoA → (S)-3-Hydroxyisobutyryl-CoA  (cytosol)

2. 2 Methylprop 2 enoyl CoA  2 Methylbut 2 enoyl CoA (ECOAH9ir), EC 4.2.1.17
   H2O + Trans-2-Methylbut-2-enoyl-CoA ⇌ (S)-3-Hydroxy-2-methylbutyryl-CoA  (cytosol)

3. 3 hydroxyacyl CoA dehydrogenase  2 Methylacetoacetyl CoA (HACD9), EC 1.1.1.35
   NAD+ + (S)-3-Hydroxy-2-methylbutyryl-CoA ⇌ H+ + NADH + 2-Methyl-3-acetoacetyl-CoA  (cytosol)
   Genes: WP_038617567.1

4. 2-Methylacetyl-CoA thiolase (MACCOAT), EC 2.3.1.9
   CoA + 2-Methyl-3-acetoacetyl-CoA → Acetyl-CoA + Propanoyl-CoA  (cytosol)
   Genes: WP_038617564.1

Genes: WP_038617567.1, WP_038617564.1